AGORA2 Parabacteroides johnsonii CL02T12C29: Peptide metabolism
Organism: Parabacteroides johnsonii CL02T12C29
19 reactions and 6 genes.
Reactions are grouped by the subsystem they have in other AGORA2 strains.

1. alpha-amino acid:NAD+ oxidoreductase (deaminating) (AAAOR)
   alpha-Amino acid + Water + Nicotinamide adenine dinucleotide <-> 2-Oxocarboxylate + Nicotinamide adenine dinucleotide - reduced + Ammonium  (cytoplasm)
   Genes: WP_008154282.1

2. Hydrolysis of L-alanyl-L-aspartate (ALAASP1c), EC 3.4.11.23
   L-alanyl-L-aspartate + Water <-> L-alanine + L-aspartate  (cytoplasm)
   Genes: HMPREF1077_RS12555 or HMPREF1077_RS11270 or HMPREF1077_RS14430 or HMPREF1077_RS02980 or HMPREF1077_RS09615

3. Hydrolysis of L-alanyl-L-glutamine (ALAGLN1c), EC 3.4.11.23
   L-alanyl-L-glutamine + Water <-> L-alanine + L-glutamine  (cytoplasm)
   Genes: HMPREF1077_RS12555 or HMPREF1077_RS11270 or HMPREF1077_RS14430 or HMPREF1077_RS02980 or HMPREF1077_RS09615

4. Hydrolysis of L-alanyl-L-glutamate (ALAGLU1c), EC 3.4.11.23
   L-alanyl-L-glutamate + Water <-> L-alanine + L-glutamate  (cytoplasm)
   Genes: HMPREF1077_RS12555 or HMPREF1077_RS11270 or HMPREF1077_RS14430 or HMPREF1077_RS02980 or HMPREF1077_RS09615

5. Hydrolysis of L-alanylglycine (ALAGLY1c), EC 3.4.11.23
   L-alanylglycine + Water <-> L-alanine + Glycine  (cytoplasm)
   Genes: HMPREF1077_RS12555 or HMPREF1077_RS11270 or HMPREF1077_RS14430 or HMPREF1077_RS09615 or HMPREF1077_RS02980

6. Hydrolysis of L-alanyl-L-histidine (ALAHIS1c), EC 3.4.11.23
   L-alanyl-L-histidine + Water <-> L-alanine + L-histidine  (cytoplasm)
   Genes: HMPREF1077_RS11270 or HMPREF1077_RS12555 or HMPREF1077_RS14430 or HMPREF1077_RS02980 or HMPREF1077_RS09615

7. Hydrolysis of L-alanyl-L-leucine (ALALEU1c), EC 3.4.11.23
   L-alanyl-L-leucine + Water <-> L-alanine + L-leucine  (cytoplasm)
   Genes: HMPREF1077_RS12555 or HMPREF1077_RS11270 or HMPREF1077_RS14430 or HMPREF1077_RS09615 or HMPREF1077_RS02980

8. Hydrolysis of L-alanyl-L-threonine (ALATHR1c), EC 3.4.11.23
   L-alanyl-L-threonine + Water <-> L-alanine + L-threonine  (cytoplasm)
   Genes: HMPREF1077_RS11270 or HMPREF1077_RS12555 or HMPREF1077_RS14430 or HMPREF1077_RS09615 or HMPREF1077_RS02980

9. Hydrolysis of L-methionyl-L-alanine (METALA1c), EC 3.4.11.23
   Water + L-methionyl-L-alanine <-> L-alanine + L-methionine  (cytoplasm)
   Genes: HMPREF1077_RS12555 or HMPREF1077_RS11270 or HMPREF1077_RS14430 or HMPREF1077_RS02980 or HMPREF1077_RS09615

10. Hydrolysis of Glycyl-L-methionine (GLYMET1c), EC 3.4.11.23
   Glycyl-L-methionine + Water <-> Glycine + L-methionine  (cytoplasm)
   Genes: HMPREF1077_RS11270 or HMPREF1077_RS12555 or HMPREF1077_RS14430 or HMPREF1077_RS02980 or HMPREF1077_RS09615

11. Hydrolysis of Glycyl-L-asparagine (GLYASN1c), EC 3.4.11.23
   Glycyl-L-asparagine + Water <-> L-asparagine + Glycine  (cytoplasm)
   Genes: HMPREF1077_RS12555 or HMPREF1077_RS11270 or HMPREF1077_RS14430 or HMPREF1077_RS09615 or HMPREF1077_RS02980

12. Hydrolysis of Glycyl-L-aspartate (GLYASP1c), EC 3.4.11.23
   Glycyl-L-aspartate + Water <-> L-aspartate + Glycine  (cytoplasm)
   Genes: HMPREF1077_RS12555 or HMPREF1077_RS11270 or HMPREF1077_RS14430 or HMPREF1077_RS02980 or HMPREF1077_RS09615

13. Hydrolysis of Glycyl-L-glutamine (GLYGLN1c), EC 3.4.11.23
   Glycyl-L-glutamine + Water <-> L-glutamine + Glycine  (cytoplasm)
   Genes: HMPREF1077_RS11270 or HMPREF1077_RS12555 or HMPREF1077_RS14430 or HMPREF1077_RS09615 or HMPREF1077_RS02980

14. Hydrolysis of Glycyl-L-glutamate (GLYGLU1c), EC 3.4.11.23
   Glycyl-L-glutamate + Water <-> L-glutamate + Glycine  (cytoplasm)
   Genes: HMPREF1077_RS12555 or HMPREF1077_RS11270 or HMPREF1077_RS14430 or HMPREF1077_RS09615 or HMPREF1077_RS02980

15. Hydrolysis of Glycylleucine (GLYLEUHYDROc), EC 3.4.11.2
   Glycylleucine + Water <-> Glycine + L-leucine  (cytoplasm)
   Genes: HMPREF1077_RS12555 or HMPREF1077_RS11270 or HMPREF1077_RS14430 or HMPREF1077_RS09615 or HMPREF1077_RS02980

16. Hydrolysis of Glycylphenylalanine (GLYPHEHYc), EC 3.4.11.2
   Glycylphenylalanine + Water <-> Glycine + L-phenylalanine  (cytoplasm)
   Genes: HMPREF1077_RS11270 or HMPREF1077_RS12555 or HMPREF1077_RS14430 or HMPREF1077_RS02980 or HMPREF1077_RS09615

17. Hydrolysis of Prolylglycine (GLYPROPRO1c), EC 3.4.13.18
   Glycylproline + Water <-> Glycine + L-proline  (cytoplasm)
   Genes: HMPREF1077_RS11270 or HMPREF1077_RS12555 or HMPREF1077_RS14430 or HMPREF1077_RS09615 or HMPREF1077_RS02980

18. Hydrolysis of Glycyl-L-tyrosine (GLYTYR1c), EC 3.4.11.23
   Glycyl-L-tyrosine + Water <-> Glycine + L-tyrosine  (cytoplasm)
   Genes: HMPREF1077_RS12555 or HMPREF1077_RS11270 or HMPREF1077_RS14430 or HMPREF1077_RS02980 or HMPREF1077_RS09615

19. Gly-Cys aminopeptidase (AMPTASEGC)
   Gly-Cys + Water -> L-cysteine + Glycine  (cytoplasm)
   Genes: HMPREF1077_RS11270 or HMPREF1077_RS12555 or HMPREF1077_RS14430 or HMPREF1077_RS09615 or HMPREF1077_RS02980